# Arrhythmogenic right ventricular cardiomyopathy - Neophocaena asiaeorientalis asiaeorientalis (Yangtze finless porpoise)
KEGG pathway nasi05412
Organism: Neophocaena asiaeorientalis asiaeorientalis (Yangtze finless porpoise) (Eukaryotes > Animals > Mammals > Artiodactyla)
Derived from the reference map by orthology, which does not show that the pathway is active here.
Class: Human Diseases > Cardiovascular disease

Interactions and regulation (reference wiring, genes placed by orthology):
- Key: -> activation, -| inhibition, => induced expression, =| repressed expression, --- binding, -+- dissociation, ..> indirect effect, -/- lost interaction, ... state change.
- LAMA2/LAMA1 --- DAG1
- DAG1 --- DAG1
- SSPN --- the complex of SGCD + SGCG + SGCB + SGCA/SGCE
- the complex of SGCD + SGCG + SGCB + SGCA/SGCE --- DAG1
- DMD --- DAG1
- CAV3 --- NOS1
- NOS1 --- the complex of SNTA1/SNTB1/SNTB2 + DTNA + DMD
- Calcium cation -> RYR2
- CDH2 --- CDH2
- CTNNB1 -> TCF7 group (TCF7, TCF7L1, TCF7L2, LEF1)
- JUP -> TCF7 group
- 112408361 [DSC2] -/- 112408361 [DSC2]
- DSG2 -/- DSG2
- 112408361 [DSC2] -/- DSG2
- GJA1 --- GJA1
- DSG2 -/- 112408361 [DSC2]

Genes:
- CTNNB1 (112405503): catenin beta-1 [K02105]
- TCF7 (112399678): transcription factor 7 isoform X1 [K02620]
- TCF7L1 (112399043): transcription factor 7-like 1 isoform X1 [K04490]
- TCF7L2 (112406953): transcription factor 7-like 2 isoform X1 [K04491]
- LEF1 (112397669): lymphoid enhancer-binding factor 1 isoform X1 [K04492]
- CACNA1C (112391637): voltage-dependent L-type calcium channel subunit alpha-1C isoform X1 [K04850]
- CACNA1D (112400535): voltage-dependent L-type calcium channel subunit alpha-1D isoform X1 [K04851]
- CACNA1F (112399841): voltage-dependent L-type calcium channel subunit alpha-1F [K04853]
- CACNA1S (112402631): voltage-dependent L-type calcium channel subunit alpha-1S [K04857]
- 112414506: voltage-dependent calcium channel alpha-2/delta-1 [K04858]
- CACNA2D2 (112400712): voltage-dependent calcium channel alpha-2/delta-2 [K04859]
- CACNA2D3 (112400575): voltage-dependent calcium channel alpha-2/delta-3 [K04860]
- CACNB1 (112399975): voltage-dependent calcium channel beta-1 [K04862]
- CACNB2 (112402874): voltage-dependent calcium channel beta-2 [K04863]
- CACNB4 (112393604): voltage-dependent calcium channel beta-4 [K04865]
- CACNG1 (112410524): voltage-dependent calcium channel gamma-1 [K04866]
- CACNG2 (112410771): voltage-dependent calcium channel gamma-2 [K04867]
- CACNG3 (112399454): voltage-dependent calcium channel gamma-3 [K04868]
- CACNG4 (112410308): voltage-dependent calcium channel gamma-4 [K04869]
- CACNG5 (112410493): voltage-dependent calcium channel gamma-5 [K04870]
- CACNG6 (112397918): voltage-dependent calcium channel gamma-6 [K04871]
- CACNG7 (112397919): voltage-dependent calcium channel gamma-7 [K04872]
- CACNG8 (112397900): voltage-dependent calcium channel gamma-8 [K04873]
- RYR2 (112410748): ryanodine receptor 2 [K04962]
- LAMA2 (112409100): laminin subunit alpha-2 [K05637]
- LAMA1 (112412147): laminin subunit alpha-1 [K05637]
- 112400428: LOW QUALITY PROTEIN: catenin alpha-1-like [K05691]
- CTNNA1 (112404357): catenin alpha-1 [K05691]
- CTNNA3 (112413534): LOW QUALITY PROTEIN: catenin alpha-3 [K05691]
- CTNNA2 (112414111): catenin alpha-2 isoform X1 [K05691]
- ACTG1 (112410217): actin, cytoplasmic 2 [K05692]
- ACTB (112412020): actin, cytoplasmic 1 [K05692]
- ITGB1 (112413437): integrin beta-1 isoform X1 [K05719]
- SLC8A3 (112396098): solute carrier family 8 (sodium/calcium exchanger) [K05849]
- SLC8A1 (112405196): solute carrier family 8 (sodium/calcium exchanger) [K05849]
- SLC8A2 (112415549): solute carrier family 8 (sodium/calcium exchanger) [K05849]
- ATP2A3 (112392609): sarcoplasmic/endoplasmic reticulum calcium ATPase 3 isoform X1 [K05853; EC 7.2.2.10]
- ATP2A1 (112399328): sarcoplasmic/endoplasmic reticulum calcium ATPase 1 [K05853; EC 7.2.2.10]
- ATP2A2 (112408746): sarcoplasmic/endoplasmic reticulum calcium ATPase 2 [K05853; EC 7.2.2.10]
- DAG1 (112394858): dystroglycan 1 [K06265]
- ITGA2B (112410314): integrin alpha-IIb isoform X1 [K06476]
- ITGA1 (112396545): integrin alpha-1 [K06480]
- ITGA2 (112396551): integrin alpha-2 [K06481]
- ITGA3 (112398462): integrin alpha-3 isoform X1 [K06482]
- ITGA4 (112414149): integrin alpha-4 isoform X1 [K06483]
- ITGA5 (112393994): integrin alpha-5 [K06484]
- ITGA6 (112391504): integrin alpha-6 isoform X1 [K06485]
- ITGAV (112403267): integrin alpha-V [K06487]
- ITGB3 (112410352): integrin beta-3 isoform X1 [K06493]
- ITGB4 (112410370): integrin beta-4 isoform X1 [K06525]
- ITGA7 (112394129): integrin alpha-7 isoform X1 [K06583]
- ITGA8 (112402880): integrin alpha-8 [K06584]
- ITGA9 (112407165): integrin alpha-9 [K06585]
- ITGA10 (112391349): integrin alpha-10 isoform X1 [K06586]
- ITGA11 (112401332): integrin alpha-11 [K06587]
- ITGB5 (112407275): integrin beta-5 [K06588]
- ITGB6 (112393605): integrin beta-6 isoform X1 [K06589]
- ITGB7 (112394105): integrin beta-7 [K06590]
- ITGB8 (112395332): integrin beta-8 isoform X1 [K06591]
- CDH2 (112395927): cadherin-2 [K06736]
- GJA1 (112409181): gap junction alpha-1 protein [K07372]
- DSG2 (112408341): desmoglein 2 [K07597]
- 112408361: desmocollin-2-like [K07601]
- DES (112411908): desmin [K07610]
- JUP (112400182): junction plakoglobin [K10056]
- DMD (112410064): dystrophin [K10366]
- DSP (112395564): desmoplakin isoform X1 [K10381]
- SGCD (112409815): delta-sarcoglycan [K12563]
- SGCG (112405058): gamma-sarcoglycan [K12564]
- SGCA (112400011): alpha-sarcoglycan [K12565]
- SGCB (112400768): beta-sarcoglycan [K12566]
- 112397760: emerin [K12569]
- LMNA (112401819): lamin A/C [K12641]
- PKP2 (112401040): plakophilin 2 [K12642]
- CAV3 (112396781): caveolin-3 [K12959]
- NOS1 (112408771): nitric oxide synthase, brain [K13240; EC 1.14.13.39]
- ACTN3 (112402154): alpha-actinin-3 [K21073]
- ACTN2 (112410756): alpha-actinin-2 isoform X1 [K21073]
- SSPN (112391893): sarcospan [K22194]
- SNTA1 (112398409): alpha-syntrophin [K24063]
- SNTB1 (112397005): beta-syntrophin [K24064]
- SNTB2 (112411790): beta-syntrophin [K24064]
- DTNA (112412785): dystrobrevin alpha [K26998]
- SGCE (112414542): epsilon-sarcoglycan [K27061]
